Organism: Xylanimonas ulmi. Proteins placed by automatic annotation (unreviewed entries).

Sub-pathway: NH(3) and pyruvate from L-alanine
Step 1 of 1: alanine dehydrogenase (EC 1.4.1.1). Genes: EV386_1149 (A0A4Q7M4F7)
  L-alanine + NAD(+) + H2O = pyruvate + NH4(+) + NADH + H(+) [RHEA:18405]

Pathway: L-alanine degradation via dehydrogenase pathway (amino-acid degradation) in Xylanimonas ulmi.
